Organism: Ostreococcus lucimarinus
Source: MapMan bin assignment (Mercator4 X4, Ensembl Plants 39)

Genes assigned to this bin (1):
- OSTLU_88889 (predicted protein)

MapMan bin: Lipid metabolism > galactolipid and sulfolipid synthesis > plastidial UDP-glucose pyrophosphorylase
Identifier: 5.3.4
Parent bin: Lipid metabolism > galactolipid and sulfolipid synthesis
